Organism: Actinoalloteichus hoggarensis. Proteins placed by automatic annotation (unreviewed entries).

Sub-pathway: L-cysteine from L-homocysteine and L-serine
Step 1 of 2: cystathionine beta-synthase (EC 4.2.1.22). Genes: cbs (AHOG_03680, A0A221VXX3)
  L-homocysteine + L-serine = L,L-cystathionine + H2O [RHEA:10112]

Pathway: L-cysteine biosynthesis (amino-acid biosynthesis) in Actinoalloteichus hoggarensis.
